Teichoic acid biosynthesis - Polynucleobacter yangtzensis
KEGG pathway pyt00552
Organism: Polynucleobacter yangtzensis (Prokaryotes > Bacteria > Betaproteobacteria > Polynucleobacter)
The steps and any description are KEGG's general ones. This genome's genes are matched to them by orthology.
Class: Metabolism > Glycan biosynthesis and metabolism

[Reactions]
  di-trans,poly-cis-Undecaprenyl diphosphate => di-trans,poly-cis-Undecaprenyl phosphate. di-trans,poly-cis-Undecaprenyl diphosphate + H2O <=> di-trans,poly-cis-Undecaprenyl phosphate + Orthophosphate (R05627, EC 3.6.1.27). Catalysed by undecaprenyl-diphosphatase: uppP2 (PKF023_02690).
  UDP-N-acetyl-alpha-D-glucosamine => UDP-2-acetamido-4-dehydro-2,6-dideoxyglucose. UDP-N-acetyl-alpha-D-glucosamine <=> UDP-2-acetamido-4-dehydro-2,6-dideoxyglucose + H2O (R10266, EC 4.2.1.135). Catalysed by UDP-N-acetylglucosamine 4,6-dehydratase: wbpM (PKF023_03640).
